A KEGG organism pathway
Organism: Comamonas flocculans (Prokaryotes > Bacteria > Betaproteobacteria > Comamonas)
Projected from a reference pathway through KEGG orthologs, so not all of it need apply to this organism.

## Reactions
  1-Hydroxymethylnaphthalene => 1-Naphthaldehyde. 1-Hydroxymethylnaphthalene + NAD+ <=> 1-Naphthaldehyde + NADH + H+ (R06917, EC 1.1.1.1). Catalysed by alcohol dehydrogenase: yiaY (FOZ74_00855).
  (2-Naphthyl)methanol => 2-Naphthaldehyde. (2-Naphthyl)methanol + NAD+ <=> 2-Naphthaldehyde + NADH + H+ (R06927, EC 1.1.1.1). Catalysed by alcohol dehydrogenase: yiaY.

This pathway is Naphthalene degradation - Comamonas flocculans.
KEGG pathway cof00626
Class: Metabolism > Xenobiotics biodegradation and metabolism
